Organism: Maribellus luteus. Proteins placed by automatic annotation (unreviewed entries).

Sub-pathway: glycerone phosphate from L-rhamnose
Step 1 of 3: L-rhamnose isomerase (EC 5.3.1.14). Genes: rhaA (D1614_18385, A0A399SV84)
  L-rhamnopyranose = L-rhamnulose [RHEA:23160]

Pathway: L-rhamnose degradation (carbohydrate degradation) in Maribellus luteus.
